Organism: Daucus carota
Source: MapMan bin assignment (PLAZA 5.0)

Genes assigned to this bin (1):
- DCAR_015256

MapMan bin: RNA biosynthesis > RNA polymerase II-dependent transcription > transcription elongation > ELONGATOR transcription elongation complex > component ELP6
Identifier: 15.3.5.2.6
Parent bin: RNA biosynthesis > RNA polymerase II-dependent transcription > transcription elongation > ELONGATOR transcription elongation complex
